Methylamine degradation in Litoreibacter janthinus

Class: One-carbon metabolism. Proteins placed by automatic annotation (unreviewed entries).

Other members. Genes: SAMN04488002_1091 (A0A1I6G9A6), SAMN04488002_1159 (A0A1I6GAM0)
